Organism: Triticum dicoccoides
Source: MapMan bin assignment (PLAZA 5.0)

Genes assigned to this bin (4):
- LOC119302499 (cell division cycle 5-like protein)
- LOC119303630 (cell division cycle 5-like protein)
- LOC119311183 (cell division cycle 5-like protein)
- TRIDC5BG069580

MapMan bin: RNA processing > pre-mRNA splicing > spliceosome-associated non-snRNP MOS4-associated complex (MAC) > core components > component CDC5/MAC1
Identifier: 16.2.5.1.2
Parent bin: RNA processing > pre-mRNA splicing > spliceosome-associated non-snRNP MOS4-associated complex (MAC) > core components
